Organism: Ponticoccus alexandrii C31, genome GCF_016806125.1 (Alphaproteobacteria); 4 of 6 orthologous groups of one pathway present.

- PpsA, Phosphoenolpyruvate synthase/pyruvate phosphate dikinase (COG0574; EC 2.7.9.1;EC 2.7.9.2): GQA70_RS11435 (WP_082055962.1, 837 aa)
- PckA, Phosphoenolpyruvate carboxykinase, ATP-dependent (COG1866; EC 4.1.1.49): GQA70_RS01820 (WP_023851927.1, 532 aa)
- Fbp, Fructose-1,6-bisphosphatase (COG0158; EC 3.1.3.11): GQA70_RS00765 (WP_052260051.1, 328 aa)
- SuhB, Archaeal fructose-1,6-bisphosphatase (COG0483; EC 3.1.3.11): GQA70_RS00175 (WP_023850818.1, 305 aa), GQA70_RS03115 (WP_023849896.1, 257 aa), GQA70_RS07270 (WP_251374223.1, 180 aa), GQA70_RS13125 (WP_023850047.1, 268 aa), GQA70_RS16265 (WP_023848150.1, 263 aa), GQA70_RS22435 (WP_023852334.1, 263 aa)
Not found in this genome: PckG (COG1274), FbpC (COG3855)

Pathway or system: Gluconeogenesis.
